Organism: Campylobacter corcagiensis. Proteins placed by automatic annotation (unreviewed entries).

Sub-pathway: 7,8-dihydroneopterin triphosphate from GTP
Step 1 of 1: GTP cyclohydrolase I (EC 3.5.4.16). Genes: folE (IMC76_03155, A0A7M1LGV0)
  GTP + H2O = 7,8-dihydroneopterin 3'-triphosphate + formate + H(+) [RHEA:17473]

Pathway: 7,8-dihydroneopterin triphosphate biosynthesis (cofactor biosynthesis) in Campylobacter corcagiensis.
